# BnaA09g19420D targets

Organism: Brassica napus
Source: PlantRegMap
Method: promoter motif matches that lie in conserved elements or pass the FunTFBS conservation filter

Targets with a functional binding site (FunTFBS) (69):
BnaA04g03700D, BnaC02g46300D, BnaC07g47360D, BnaC07g48930D, BnaA06g35190D, BnaC09g01160D, BnaC05g35300D, BnaA08g20890D, BnaA08g04760D, BnaA04g17470D, BnaA05g19830D, BnaC06g40250D, BnaA01g30070D, BnaA05g11270D, BnaC07g08350D, BnaC08g17590D, BnaC02g25530D, BnaC03g51830D, BnaA06g12080D, BnaC05g14490D, BnaC05g48750D, BnaAnng16860D, BnaA03g38140D, BnaC07g15890D, BnaC04g11820D,
BnaA06g21690D, BnaCnng05770D, BnaA01g07300D, BnaA02g24440D, BnaA09g00230D, BnaA08g22890D, BnaA07g31760D, BnaA02g32140D, BnaA02g16180D, BnaC07g46380D, BnaC09g38080D, BnaA09g43090D, BnaA05g33940D, BnaC05g23590D, BnaC05g13820D, BnaA10g01270D, BnaC02g27760D, BnaC07g20570D, BnaC06g35640D, BnaA10g05830D, BnaA07g35350D, BnaA02g29480D, BnaC08g26470D, BnaC05g13810D, BnaC09g51360D,
BnaA06g16200D, BnaAnng25220D, BnaA04g01160D, BnaA09g29970D, BnaC03g74390D, BnaAnng02740D, BnaA04g14760D, BnaA03g45460D, BnaC07g14600D, BnaA02g29470D, BnaA03g21460D, BnaC09g21740D, BnaA06g18340D, BnaA04g12600D, BnaCnng19550D, BnaA02g16130D, BnaCnng32420D, BnaC04g45860D, BnaC09g01150D
